AGORA2 Bacillus velezensis AS433: Valine, leucine, and isoleucine metabolism
Organism: Bacillus velezensis AS433
40 reactions and 34 genes.

1. (R)-2,3-Dihydroxy-3-methylpentanoate:NADP+ oxidoreductase, EC 1.1.1.86
   (R)-2,3-Dihydroxy-3-methylpentanoate + NADP+ <-> (R)-3-Hydroxy-3-methyl-2-oxopentanoate + H+ + NADPH  (cytosol)
   Genes: Bacillus_velezensis_AS433__.RAST.CDS.2710

2. (S)-2-Aceto-2-hydroxybutanoate isomerase, EC 1.1.1.86, 5.4.99.3
   (S)-2-Aceto-2-hydroxybutanoate <-> (R)-3-Hydroxy-3-methyl-2-oxopentanoate  (cytosol)
   Genes: Bacillus_velezensis_AS433__.RAST.CDS.2710

3. (S)-2-methylbutanoyl-CoA:enzyme N6-(dihydrolipoyl)lysine S-(2-methylbutanoyl)transferase, EC 2.3.1.168
   2-methylbutanoyl-CoA(4-) + dihydrolipoamide <-> S-(2-Methylbutanoyl)-dihydrolipoamide + CoA  (cytosol)
   Genes: Bacillus_velezensis_AS433__.RAST.CDS.2385

4. 3-methylbutanoyl-CoA:enzyme N6-(dihydrolipoyl)lysine, EC 2.3.1.168
   dihydrolipoamide + Isovaleryl-CoA <-> S-(2-Methylbutanoyl)-dihydrolipoamide + CoA  (cytosol)
   Genes: Bacillus_velezensis_AS433__.RAST.CDS.2385

5. LPAMMBT2, EC 1.2.4.4
   2-Methyl-1-hydroxybutyl-TPP + lipoamide <-> S-(2-Methylbutanoyl)-dihydrolipoamide + Thiamine diphosphate  (cytosol)
   Genes: Bacillus_velezensis_AS433__.RAST.CDS.2387 and Bacillus_velezensis_AS433__.RAST.CDS.2386

6. Branched-chain alpha-keto acid dehydrogenase, E1 component, beta subunit (EC 1.2.4.4)
   3-methyl-2-oxobutanoate + H+ + Thiamine diphosphate -> 2-Methyl-1-hydroxypropyl-TPP + CO2  (cytosol)
   Genes: Bacillus_velezensis_AS433__.RAST.CDS.2387 and Bacillus_velezensis_AS433__.RAST.CDS.2386

7. LPAMMPT, EC 1.2.4.4
   2-Methyl-1-hydroxypropyl-TPP + lipoamide <-> S-(2-Methylpropanoyl)-dihydrolipoamide + Thiamine diphosphate  (cytosol)
   Genes: Bacillus_velezensis_AS433__.RAST.CDS.2386 and Bacillus_velezensis_AS433__.RAST.CDS.2387

8. 2-methylpropanoyl-coa[c]:enzyme N6-(dihydrolipoyl)lysine, EC 2.3.1.168
   dihydrolipoamide + isobutyryl-CoA(4-) <-> S-(2-Methylpropanoyl)-dihydrolipoamide + CoA  (cytosol)
   Genes: Bacillus_velezensis_AS433__.RAST.CDS.2385

9. 3 methyl 2 oxopentanoate decarboxylase, EC 1.2.4.4
   3-methyl-2-oxopentanoate + H+ + Thiamine diphosphate -> 2-Methyl-1-hydroxybutyl-TPP + CO2  (cytosol)
   Genes: Bacillus_velezensis_AS433__.RAST.CDS.2387 and Bacillus_velezensis_AS433__.RAST.CDS.2386

10. 4-methyl-2-oxopentanoate decarboxylase, EC 1.2.4.4
   4-methyl-2-oxopentanoate + H+ + Thiamine diphosphate -> 3-Methyl-1-hydroxybutyl-TPP + CO2  (cytosol)
   Genes: Bacillus_velezensis_AS433__.RAST.CDS.2386 and Bacillus_velezensis_AS433__.RAST.CDS.2387

11. LPAMMBT, EC 1.2.4.4
   3-Methyl-1-hydroxybutyl-TPP + lipoamide <-> S-(3-Methylbutanoyl)-dihydrolipoamide + Thiamine diphosphate  (cytosol)
   Genes: Bacillus_velezensis_AS433__.RAST.CDS.2387 and Bacillus_velezensis_AS433__.RAST.CDS.2386

12. (S)-2-Aceto-2-hydroxybutanoate pyruvate-lyase (carboxylating), EC 2.2.1.6
   2-Oxobutanoate + Hydroxy ethyl Thiamin diphosphate <-> (S)-2-Aceto-2-hydroxybutanoate + Thiamine diphosphate  (cytosol)
   Genes: Bacillus_velezensis_AS433__.RAST.CDS.2712 and Bacillus_velezensis_AS433__.RAST.CDS.2711

13. pyruvatethiamin diphosphate acetaldehydetransferase, EC 2.2.1.6
   H+ + Pyruvate + Thiamine diphosphate -> CO2 + Hydroxy ethyl Thiamin diphosphate  (cytosol)
   Genes: (Bacillus_velezensis_AS433__.RAST.CDS.2712 and Bacillus_velezensis_AS433__.RAST.CDS.2711) or Bacillus_velezensis_AS433__.RAST.CDS.3517 or (Bacillus_velezensis_AS433__.RAST.CDS.1544 and Bacillus_velezensis_AS433__.RAST.CDS.1545)

14. 2-Acetolactate pyruvate-lyase (carboxylating), EC 2.2.1.6
   (S)-2-Acetolactate + Thiamine diphosphate <-> Hydroxy ethyl Thiamin diphosphate + Pyruvate  (cytosol)
   Genes: (Bacillus_velezensis_AS433__.RAST.CDS.2711 and Bacillus_velezensis_AS433__.RAST.CDS.2712) or Bacillus_velezensis_AS433__.RAST.CDS.3517

15. Lipoamide synthase, EC 1.2.4.1
   S-Acetyldihydrolipoamide + Thiamine diphosphate -> Hydroxy ethyl Thiamin diphosphate + lipoamide  (cytosol)
   Genes: Bacillus_velezensis_AS433__.RAST.CDS.1544 and Bacillus_velezensis_AS433__.RAST.CDS.1545

16. (S)-2-methylbutanoyl-CoA:oxygen 2,3-oxidoreductase, EC 1.3.8.1
   2 2-methylbutanoyl-CoA(4-) + O2 -> 2 2-methylcrotonoyl-CoA(4-) + 2 H2O  (cytosol)
   Genes: Bacillus_velezensis_AS433__.RAST.CDS.452 or Bacillus_velezensis_AS433__.RAST.CDS.2397 or Bacillus_velezensis_AS433__.RAST.CDS.3163

17. 3-Methylbutanoyl-CoA:(acceptor) 2,3-oxidoreductase, EC 1.3.8.4
   FAD + Isovaleryl-CoA <-> 3-methylbut-2-enoyl-CoA(4-) + FADH2  (cytosol)
   Genes: Bacillus_velezensis_AS433__.RAST.CDS.1968

18. Methylcrotonyl-CoA carboxylase ireversible, EC 6.4.1.4
   3-methylbut-2-enoyl-CoA(4-) + ATP + Bicarbonate -> trans-3-methylglutaconyl-CoA(5-) + ADP + H+ + phosphate  (cytosol)
   Genes: Bacillus_velezensis_AS433__.RAST.CDS.1966 and Bacillus_velezensis_AS433__.RAST.CDS.1962

19. (S)-3-Hydroxy-3-methylglutaryl-CoA hydro-lyase, EC 4.2.1.18
   Hydroxymethylglutaryl-CoA <-> trans-3-methylglutaconyl-CoA(5-) + H2O  (cytosol)
   Genes: Bacillus_velezensis_AS433__.RAST.CDS.1963 or Bacillus_velezensis_AS433__.RAST.CDS.1804

20. acyl-CoA dehydrogenase (Isobutiryl-CoA), EC 1.3.8.1
   2 isobutyryl-CoA(4-) + O2 -> 2 2-Methylprop-2-enoyl-CoA + 2 H2O  (cytosol)
   Genes: Bacillus_velezensis_AS433__.RAST.CDS.3163 or Bacillus_velezensis_AS433__.RAST.CDS.2397 or Bacillus_velezensis_AS433__.RAST.CDS.452

21. dihydroxy-acid dehydratase (2,3-dihydroxy-3-methylbutanoate), EC 4.2.1.9
   (R)-2,3-Dihydroxy-3-methylbutanoate -> 3-methyl-2-oxobutanoate + H2O  (cytosol)
   Genes: Bacillus_velezensis_AS433__.RAST.CDS.2141

22. 3-methyl-2-oxobutanoate synthase, EC 2.3.3.13, 4.1.3.12
   3-Carboxy-3-hydroxy-4-methylpentanoate + CoA + H+ <-> 3-methyl-2-oxobutanoate + Acetyl-CoA + H2O  (cytosol)
   Genes: Bacillus_velezensis_AS433__.RAST.CDS.2709

23. Valine dehydrogenase (NAD+), EC 1.4.1.23
   H2O + NAD+ + L-valine <-> 3-methyl-2-oxobutanoate + H+ + NADH + Ammonium  (cytosol)
   Genes: Bacillus_velezensis_AS433__.RAST.CDS.2390

24. Valine Transaminase, EC 2.6.1.42, 2.6.1.6
   2-Oxoglutarate + L-valine <-> 3-methyl-2-oxobutanoate + L-glutamate  (cytosol)
   Genes: Bacillus_velezensis_AS433__.RAST.CDS.3784 or Bacillus_velezensis_AS433__.RAST.CDS.233

25. Isoleucine Transaminase, EC 2.6.1.42
   2-Oxoglutarate + L-isoleucine <-> 3-methyl-2-oxopentanoate + L-glutamate  (cytosol)
   Genes: Bacillus_velezensis_AS433__.RAST.CDS.3784 or Bacillus_velezensis_AS433__.RAST.CDS.233

26. Leucine Transaminase, EC 2.6.1.42, 2.6.1.6, 2.6.1.67
   2-Oxoglutarate + L-leucine <-> 4-methyl-2-oxopentanoate + L-glutamate  (cytosol)
   Genes: Bacillus_velezensis_AS433__.RAST.CDS.3784 or Bacillus_velezensis_AS433__.RAST.CDS.233

27. Dihydroxy-acid dehydratase (2,3-dihydroxy-3-methylpentanoate), EC 4.2.1.9
   (R)-2,3-Dihydroxy-3-methylpentanoate -> 3-methyl-2-oxopentanoate + H2O  (cytosol)
   Genes: Bacillus_velezensis_AS433__.RAST.CDS.2141

28. 3 hydroxyisobutyrate dehydrogenase, EC 1.1.1.31
   3-hydroxy-2-methylpropanoate + NAD+ -> 2-methyl-3-oxopropanoate + H+ + NADH  (cytosol)
   Genes: Bacillus_velezensis_AS433__.RAST.CDS.816 or Bacillus_velezensis_AS433__.RAST.CDS.3165

29. methylmalonate-semialdehyde dehydrogenase, EC 1.2.1.27
   2-methyl-3-oxopropanoate + CoA + NAD+ -> CO2 + NADH + Propanoyl-CoA  (cytosol)
   Genes: Bacillus_velezensis_AS433__.RAST.CDS.3900

30. 3-isopropylmalate dehydrogenase (EC 1.1.1.85)
   3-Carboxy-2-hydroxy-4-methylpentanoate + NAD+ <-> 3-Carboxy-4-methyl-2-oxopentanoate + H+ + NADH  (cytosol)
   Genes: Bacillus_velezensis_AS433__.RAST.CDS.2574 or Bacillus_velezensis_AS433__.RAST.CDS.2708

31. 3-isopropylmalate dehydratase, EC 4.2.1.33
   3-Carboxy-2-hydroxy-4-methylpentanoate <-> 2-Isopropylmaleate + H2O  (cytosol)
   Genes: Bacillus_velezensis_AS433__.RAST.CDS.2706 or Bacillus_velezensis_AS433__.RAST.CDS.2707 or (Bacillus_velezensis_AS433__.RAST.CDS.2707 and Bacillus_velezensis_AS433__.RAST.CDS.2706)

32. 2-isopropylmalate hydratase, EC 4.2.1.33
   2-Isopropylmaleate + H2O <-> 3-Carboxy-3-hydroxy-4-methylpentanoate  (cytosol)
   Genes: Bacillus_velezensis_AS433__.RAST.CDS.2706 or Bacillus_velezensis_AS433__.RAST.CDS.2707 or (Bacillus_velezensis_AS433__.RAST.CDS.2707 and Bacillus_velezensis_AS433__.RAST.CDS.2706)

33. ketol-acid reductoisomerase (2,3-dihydroxy-3-methylbutanoate), EC 1.1.1.86
   (R)-2,3-Dihydroxy-3-methylbutanoate + NADP+ <-> (S)-2-Acetolactate + H+ + NADPH  (cytosol)
   Genes: Bacillus_velezensis_AS433__.RAST.CDS.2710

34. (S)-2-Acetolactate isomerase, EC 5.4.99.3, 1.1.1.86
   (S)-2-Acetolactate <-> 2-Oxo-3-hydroxyisovalerate  (cytosol)
   Genes: Bacillus_velezensis_AS433__.RAST.CDS.2710

35. ketol-acid reductoisomerase (2,3-dihydroxy-3-methylbutanoate), EC 1.1.1.86
   (R)-2,3-Dihydroxy-3-methylbutanoate + NADP+ <-> 2-Oxo-3-hydroxyisovalerate + H+ + NADPH  (cytosol)
   Genes: Bacillus_velezensis_AS433__.RAST.CDS.2710

36. L-leucine:NAD+ oxidoreductase(deaminating) irreversible
   H2O + L-leucine + NAD+ -> 4-methyl-2-oxopentanoate + H+ + NADH + Ammonium  (cytosol)
   Genes: Bacillus_velezensis_AS433__.RAST.CDS.2390

37. ile-L[c]:nad[c]+ oxidoreductase(deaminating) irreversible
   H2O + L-isoleucine + NAD+ -> 3-methyl-2-oxopentanoate + H+ + NADH + Ammonium  (cytosol)
   Genes: Bacillus_velezensis_AS433__.RAST.CDS.2390

38. 2-Methylacetyl-CoA thiolase, EC 2.3.1.16
   2-methylacetoacetyl-CoA(4-) + CoA -> Acetyl-CoA + Propanoyl-CoA  (cytosol)
   Genes: Bacillus_velezensis_AS433__.RAST.CDS.2399 or (Bacillus_velezensis_AS433__.RAST.CDS.3164 or Bacillus_velezensis_AS433__.RAST.CDS.1052)

39. methylmalonate-semialdehyde dehydrogenase (malonic semialdehyde), EC 1.2.1.27
   CoA + 3-oxopropanoate + NAD+ -> Acetyl-CoA + CO2 + NADH  (cytosol)
   Genes: Bacillus_velezensis_AS433__.RAST.CDS.3900

40. 3-oxoacid CoA-transferase (Succinyl-CoA: acetoacetate), EC 2.8.3.5
   Acetoacetate + Succinyl-CoA -> Acetoacetyl-CoA + Succinate  (cytosol)
   Genes: Bacillus_velezensis_AS433__.RAST.CDS.1950 or Bacillus_velezensis_AS433__.RAST.CDS.1951